Fatty acid beta-oxidation in Letharia columbiana

Class: Lipid metabolism. Proteins placed by automatic annotation (unreviewed entries).

Member: enoyl-CoA hydratase 2 (EC 4.2.1.119); (3R)-hydroxyacyl-CoA dehydrogenase (EC 1.1.1.n12). Genes: HO173_000789 (A0A8H6L9Z8)
  a (3R)-3-hydroxyacyl-CoA = a (2E)-enoyl-CoA + H2O [RHEA:26526]
  a (3R)-3-hydroxyacyl-CoA + NAD(+) = a 3-oxoacyl-CoA + NADH + H(+) [RHEA:32711]
Other members. Genes: HO173_007527 (A0A8H6L3E9)
